One subsystem of AGORA2 Pseudomonas monteilii USDA ARS USMARC 56711, a genome-scale metabolic model of Pseudomonas monteilii USDA ARS USMARC 56711, version 2.01: 8 reactions and 9 genes.
Reactions are grouped by the subsystem they have in other AGORA2 strains.

- Acetyl-CoA + Butanoyl-CoA <-> 3-Oxohexanoyl-CoA + CoA in the cytoplasm. acetyl-CoA C-acyltransferase (butanoyl-CoA) (r) (EC 2.3.1.16), encoded by Pseudomonas_monteilii_USDA_ARS_USMARC_56711__.RAST.CDS.3603 or Pseudomonas_monteilii_USDA_ARS_USMARC_56711__.RAST.CDS.1533 or Pseudomonas_monteilii_USDA_ARS_USMARC_56711__.RAST.CDS.1494 or Pseudomonas_monteilii_USDA_ARS_USMARC_56711__.RAST.CDS.3603 or Pseudomonas_monteilii_USDA_ARS_USMARC_56711__.RAST.CDS.1533 or Pseudomonas_monteilii_USDA_ARS_USMARC_56711__.RAST.CDS.1494. MetaNetX MNXR343.
- Acetyl-CoA + Hexanoyl-CoA (n-C6:0CoA) <-> 3-Oxooctanoyl-CoA + CoA in the cytoplasm. acetyl-CoA C-acyltransferase (hexanoyl-CoA) (r) (EC 2.3.1.16), encoded by Pseudomonas_monteilii_USDA_ARS_USMARC_56711__.RAST.CDS.3603 or Pseudomonas_monteilii_USDA_ARS_USMARC_56711__.RAST.CDS.1533 or Pseudomonas_monteilii_USDA_ARS_USMARC_56711__.RAST.CDS.1494. MetaNetX MNXR344.
- Acetyl-CoA + Octanoyl-CoA (n-C8:0CoA) <-> 3-Oxodecanoyl-CoA + CoA in the cytoplasm. acetyl-CoA C-acyltransferase (octanoyl-CoA) (r) (EC 2.3.1.16), encoded by Pseudomonas_monteilii_USDA_ARS_USMARC_56711__.RAST.CDS.3603 or Pseudomonas_monteilii_USDA_ARS_USMARC_56711__.RAST.CDS.1533 or Pseudomonas_monteilii_USDA_ARS_USMARC_56711__.RAST.CDS.1494. MetaNetX MNXR345.
- Acetyl-CoA + Decanoyl-CoA (n-C10:0CoA) <-> 3-Oxododecanoyl-CoA + CoA in the cytoplasm. acetyl-CoA C-acyltransferase (decanoyl-CoA) (r) (EC 2.3.1.16), encoded by Pseudomonas_monteilii_USDA_ARS_USMARC_56711__.RAST.CDS.1533 or Pseudomonas_monteilii_USDA_ARS_USMARC_56711__.RAST.CDS.3603 or Pseudomonas_monteilii_USDA_ARS_USMARC_56711__.RAST.CDS.1494. MetaNetX MNXR346.
- Acetyl-CoA + Dodecanoyl-CoA (n-C12:0CoA) <-> 3-Oxotetradecanoyl-CoA + CoA in the cytoplasm. acetyl-CoA C-acyltransferase (dodecanoyl-CoA) (r) (EC 2.3.1.16), encoded by Pseudomonas_monteilii_USDA_ARS_USMARC_56711__.RAST.CDS.1494 or Pseudomonas_monteilii_USDA_ARS_USMARC_56711__.RAST.CDS.3603 or Pseudomonas_monteilii_USDA_ARS_USMARC_56711__.RAST.CDS.1533. MetaNetX MNXR347.
- Acetyl-CoA + Tetradecanoyl-CoA (n-C14:0CoA) <-> 3-oxopalmitoyl-CoA(4-) + CoA in the cytoplasm. acetyl-CoA C-acyltransferase (tetradecanoyl-CoA) (r) (EC 2.3.1.16), encoded by Pseudomonas_monteilii_USDA_ARS_USMARC_56711__.RAST.CDS.1533 or Pseudomonas_monteilii_USDA_ARS_USMARC_56711__.RAST.CDS.3603 or Pseudomonas_monteilii_USDA_ARS_USMARC_56711__.RAST.CDS.1494. MetaNetX MNXR348.
- acyl carrier protein + Acetyl-CoA <-> Acetyl-ACP + CoA in the cytoplasm. Acetyl Coenzyme A Acp Transacylase (EC 2.3.1.38), encoded by (Pseudomonas_monteilii_USDA_ARS_USMARC_56711__.RAST.CDS.3084 or Pseudomonas_monteilii_USDA_ARS_USMARC_56711__.RAST.CDS.2880) and (Pseudomonas_monteilii_USDA_ARS_USMARC_56711__.RAST.CDS.2022 or Pseudomonas_monteilii_USDA_ARS_USMARC_56711__.RAST.CDS.2979). MetaNetX MNXR35617.
- acyl carrier protein + Malonyl-CoA <-> CoA + Malonyl-[acyl-carrier protein] in the cytoplasm. Malonyl Coenzyme A-Acp Transacylase (EC 2.3.1.85), encoded by Pseudomonas_monteilii_USDA_ARS_USMARC_56711__.RAST.CDS.2010 or Pseudomonas_monteilii_USDA_ARS_USMARC_56711__.RAST.CDS.2982. MetaNetX MNXR35619.

Subsystem: Fatty acid oxidation